Pathway: Phenylalanine, tyrosine and tryptophan biosynthesis - Streptomyces paludis
KEGG pathway spad00400
Organism: Streptomyces paludis (Prokaryotes > Bacteria > Actinomycetota > Streptomyces)
The steps and any description are KEGG's general ones. This genome's genes are matched to them by orthology.
Only part of this genome's gene assignments is listed here.
Class: Metabolism > Amino acid metabolism

Shikimate pathway, phosphoenolpyruvate + erythrose-4P => chorismate (module M00022, partly present):
Step 1: Phosphoenolpyruvate + D-Erythrose 4-phosphate => 2-Dehydro-3-deoxy-D-arabino-heptonate 7-phosphate. Phosphoenolpyruvate + D-Erythrose 4-phosphate + H2O <=> 2-Dehydro-3-deoxy-D-arabino-heptonate 7-phosphate + Orthophosphate (R01826, EC 2.5.1.54). Catalysed by 3-deoxy-7-phosphoheptulonate synthase: DVK44_06525, DVK44_32305.
Step 2: 2-Dehydro-3-deoxy-D-arabino-heptonate 7-phosphate => 3-Dehydroquinate. 2-Dehydro-3-deoxy-D-arabino-heptonate 7-phosphate <=> 3-Dehydroquinate + Orthophosphate (R03083, EC 4.2.3.4). Catalysed by 3-dehydroquinate synthase: DVK44_03305.
Step 3: 3-Dehydroquinate <=> 3-Dehydroshikimate. 3-Dehydroquinate <=> 3-Dehydroshikimate + H2O (R03084, EC 4.2.1.10). Catalysed by 3-dehydroquinate dehydratase II: aroQ (DVK44_19065).
Step 4: 3-Dehydroshikimate <=> Shikimate. Reaction R02413.
Step 5: Shikimate => Shikimate 3-phosphate. ATP + Shikimate <=> ADP + Shikimate 3-phosphate (R02412, EC 2.7.1.71). Catalysed by shikimate kinase: DVK44_03310.
Step 6: Shikimate 3-phosphate <=> 5-O-(1-Carboxyvinyl)-3-phosphoshikimate. Phosphoenolpyruvate + Shikimate 3-phosphate <=> Orthophosphate + 5-O-(1-Carboxyvinyl)-3-phosphoshikimate (R03460, EC 2.5.1.19). Catalysed by 3-phosphoshikimate 1-carboxyvinyltransferase: aroA (DVK44_17990), aroA (DVK44_23630), aroA (DVK44_27500).
Step 7: 5-O-(1-Carboxyvinyl)-3-phosphoshikimate => Chorismate. 5-O-(1-Carboxyvinyl)-3-phosphoshikimate <=> Chorismate + Orthophosphate (R01714, EC 4.2.3.5). Catalysed by chorismate synthase: aroC (DVK44_03315).

Tryptophan biosynthesis, chorismate => tryptophan (module M00023, partly present):
Step 1: Chorismate => Anthranilate. Chorismate + Ammonia <=> Anthranilate + Pyruvate + H2O (R00985, EC 4.1.3.27). Catalysed by anthranilate synthase component I: DVK44_06135. Alternatively: Chorismate + L-Glutamine <=> Anthranilate + Pyruvate + L-Glutamate (R00986, EC 4.1.3.27). Catalysed by anthranilate synthase component I: DVK44_06135.
Step 2: Anthranilate <=> N-(5-Phospho-D-ribosyl)anthranilate. N-(5-Phospho-D-ribosyl)anthranilate + Diphosphate <=> Anthranilate + 5-Phospho-alpha-D-ribose 1-diphosphate (R01073, EC 2.4.2.18). Catalysed by anthranilate phosphoribosyltransferase: trpD (DVK44_06645).
Step 3: N-(5-Phospho-D-ribosyl)anthranilate <=> 1-(2-Carboxyphenylamino)-1-deoxy-D-ribulose 5-phosphate (R03509, EC 5.3.1.24). Catalysed by phosphoribosyl isomerase A: DVK44_06165.
Step 4: 1-(2-Carboxyphenylamino)-1-deoxy-D-ribulose 5-phosphate <=> Indoleglycerol phosphate. 1-(2-Carboxyphenylamino)-1-deoxy-D-ribulose 5-phosphate <=> Indoleglycerol phosphate + CO2 + H2O (R03508, EC 4.1.1.48). Catalysed by indole-3-glycerol phosphate synthase: DVK44_06110.
Step 5: Indoleglycerol phosphate <=> L-Tryptophan. L-Serine + Indoleglycerol phosphate <=> L-Tryptophan + D-Glyceraldehyde 3-phosphate + H2O (R02722, EC 4.2.1.20). Catalysed by tryptophan synthase alpha chain: DVK44_06095; tryptophan synthase beta chain: trpB (DVK44_06100).

Phenylalanine biosynthesis, chorismate => phenylpyruvate => phenylalanine (module M00024, partly present):
Step 1: Chorismate <=> Prephenate (R01715, EC 5.4.99.5). Catalysed by chorismate mutase: DVK44_05975; chorismate mutase: DVK44_21380; chorismate mutase: aroH (DVK44_04835).
Step 2: Prephenate => Phenylpyruvate. Prephenate <=> Phenylpyruvate + H2O + CO2 (R01373, EC 4.2.1.51). Catalysed by prephenate dehydratase: DVK44_15210.
Step 3: Phenylpyruvate <=> L-Phenylalanine. L-Phenylalanine + 2-Oxoglutarate <=> Phenylpyruvate + L-Glutamate (R00694, EC 2.6.1.1, 2.6.1.9). Catalysed by aspartate aminotransferase: DVK44_09670, DVK44_12170, DVK44_27570; histidinol-phosphate aminotransferase: DVK44_05305, DVK44_06180, hisC (DVK44_15290).

Tyrosine biosynthesis, chorismate => HPP => tyrosine (module M00025, partly present):
Step 1: Chorismate <=> Prephenate. Reaction R01715 (DVK44_05975, DVK44_21380, aroH), as in step 1 of module M00024.
Step 2: Prephenate <=> 3-(4-Hydroxyphenyl)pyruvate. Prephenate + NAD+ <=> 3-(4-Hydroxyphenyl)pyruvate + CO2 + NADH + H+ (R01728, EC 1.3.1.12). Catalysed by prephenate dehydrogenase: DVK44_04830.
Step 3: 3-(4-Hydroxyphenyl)pyruvate <=> L-Tyrosine. L-Tyrosine + 2-Oxoglutarate <=> 3-(4-Hydroxyphenyl)pyruvate + L-Glutamate (R00734, EC 2.6.1.1, 2.6.1.9). Catalysed by aspartate aminotransferase: DVK44_09670, DVK44_12170, DVK44_27570; histidinol-phosphate aminotransferase: DVK44_05305, DVK44_06180, hisC.

Further reactions:
  L-Arogenate => L-Phenylalanine. L-Arogenate <=> L-Phenylalanine + H2O + CO2 (R00691, EC 4.2.1.51). Catalysed by prephenate dehydratase: DVK44_15210.
  3-Dehydroshikimate => 3,4-Dihydroxybenzoate. 3-Dehydroshikimate <=> 3,4-Dihydroxybenzoate + H2O (R01627, EC 4.2.1.118). Catalysed by 3-dehydroshikimate dehydratase: DVK44_30725.
  Shikimate <=> 3-Dehydroshikimate. Shikimate + NAD+ <=> 3-Dehydroshikimate + NADH + H+ (R06847, EC 1.1.1.24). Catalysed by quinate/shikimate dehydrogenase (NAD+): DVK44_30730.
  Indoleglycerol phosphate <=> Indole. Indoleglycerol phosphate <=> Indole + D-Glyceraldehyde 3-phosphate (R02340, EC 4.2.1.20). Catalysed by tryptophan synthase alpha chain: DVK44_06095; tryptophan synthase beta chain: trpB.
  Indole => L-Tryptophan. L-Serine + Indole <=> L-Tryptophan + H2O (R00674, EC 4.2.1.20). Catalysed by tryptophan synthase alpha chain: DVK44_06095; tryptophan synthase beta chain: trpB.
  Quinate <=> 3-Dehydroquinate. Quinate + NAD+ <=> 3-Dehydroquinate + NADH + H+ (R01872, EC 1.1.1.24). Catalysed by quinate/shikimate dehydrogenase (NAD+): DVK44_30730.
